Methionine Metabolism in Nitritalea halalkaliphila LW7
Subsystem of EMBL GEMs Nitritalea halalkaliphila LW7, a genome-scale metabolic model of Nitritalea halalkaliphila LW7. It holds 17 reactions and 10 genes.
The model file names no subsystems; reactions are grouped by the subsystem or pathway that their identifiers have in BiGG, VMH, KEGG or MetaCyc, so a group may be only a fragment of its pathway.

1. Adenosylhomocysteinase (AHCi), EC 3.3.1.1
   S-Adenosyl-L-homocysteine + H2O <-> Adenosine + L-Homocysteine  (cytosol)
   Genes: WP_009053647.1

2. Cystathionine beta synthase (CYSTS), EC 4.2.1.22
   L-Homocysteine + L-Serine -> L-Cystathionine + H2O  (cytosol)
   Genes: WP_009053666.1

3. Cystathionine g lyase (CYSTGL), EC 4.4.1.1
   L-Cystathionine + H2O -> 2-Oxobutanoate + L-Cysteine + Ammonium  (cytosol)
   Genes: WP_009053263.1

4. Metb1 (METB1), EC 2.5.1.48
   L-Cysteine + O Acetyl L homoserine -> Acetate + L-Cystathionine + H+  (cytosol)
   Genes: WP_009053263.1

5. O-succinylhomoserine lyase (L-cysteine) (SHSL1), EC 2.5.1.48
   L-Cysteine + O-Succinyl-L-homoserine -> L-Cystathionine + H+ + Succinate  (cytosol)
   Genes: WP_009053263.1 or (WP_009053263.1 and WP_009054578.1)

6. METS (METS_1), EC 2.1.1.13
   5-Methyltetrahydrofolate + L-Homocysteine -> L-Methionine + 5,6,7,8-Tetrahydrofolate  (cytosol)

7. Methionine adenosyltransferase (METAT), EC 2.5.1.6
   ATP + H2O + L-Methionine -> S-Adenosyl-L-methionine + Phosphate + Diphosphate  (cytosol)

8. Methionine g lyase (METGL), EC 4.4.1.11
   H2O + L-Methionine -> 2-Oxobutanoate + Ammonium + Methanethiol  (cytosol)
   Genes: WP_009054578.1

9. Methionine oxidation (spontaneous) (METOX1s)
   Hydrogen peroxide + L-Methionine -> H2O + L-Methionine Sulfoxide  (cytosol)
   Genes: none (spontaneous)

10. L-methionine-S-oxide reductase (METSOXR1), EC 1.8.4.14
   L-Methionine Sulfoxide + Reduced thioredoxin -> H2O + L-Methionine + Oxidized thioredoxin  (cytosol)
   Genes: WP_009053686.1 or (WP_009053147.1 and WP_009053686.1) or (WP_009053686.1 and WP_009055726.1)

11. Methionine oxidation 2 (spontaneous) (METOX2s)
   Hydrogen peroxide + L-Methionine -> H2O + L-methionine-R-sulfoxide  (cytosol)
   Genes: none (spontaneous)

12. L-methionine-R-sulfoxide reductase (METSOXR2), EC 1.8.4.14
   L-methionine-R-sulfoxide + Reduced thioredoxin -> H2O + L-Methionine + Oxidized thioredoxin  (cytosol)
   Genes: WP_009053879.1 or (WP_009053147.1 and WP_009053879.1) or (WP_009053879.1 and WP_009055726.1) or (WP_009053879.1 and WP_050977530.1)

13. Homoserine O trans acetylase (HSERTA), EC 2.3.1.31
   Acetyl-CoA + L-Homoserine <-> CoA + O Acetyl L homoserine  (cytosol)
   Genes: WP_009054638.1

14. O acetylhomoserine  thiol  lyase (AHSERL2), EC 2.5.1.49
   Hydrogen sulfide + O Acetyl L homoserine -> Acetate + H+ + L-Homocysteine  (cytosol)
   Genes: WP_009053263.1

15. Homoserine O-succinyltransferase (HSST), EC 2.3.1.46
   L-Homoserine + Succinyl-CoA -> CoA + O-Succinyl-L-homoserine  (cytosol)

16. O-succinylhomoserine lyase (H2S) (SHSL2r), EC 2.5.1.48
   Hydrogen sulfide + O-Succinyl-L-homoserine -> H+ + L-Homocysteine + Succinate  (cytosol)
   Genes: WP_009053263.1

17. O succinylhomoserine lyase  elimination   reversible (SHSL4r), EC 4.2.99.9
   H2O + O-Succinyl-L-homoserine -> 2-Oxobutanoate + H+ + Ammonium + Succinate  (cytosol)
   Genes: WP_009053263.1 or (WP_009053263.1 and WP_009054578.1)

Genes: WP_009053647.1, WP_009053263.1, WP_009053666.1, WP_009054638.1, WP_009054578.1, WP_009053686.1, WP_009053147.1, WP_009055726.1, WP_009053879.1, WP_050977530.1